# Carbon fixation pathways in prokaryotes - Methylococcus mesophilus
KEGG pathway mmeo00720
Organism: Methylococcus mesophilus (Prokaryotes > Bacteria > other Gammaproteobacteria > Methylococcus)
Genes are placed on KEGG's reference pathway by orthology. The organism may not use every step.
Class: Metabolism > Energy metabolism

Carbon fixation is an important pathway for autotrophs living in various environments. Plants and cyanobacteria fix CO2 as organic compounds using solar energy mainly by the reductive pentose phosphate cycle (also called Calvin cycle, Calvin-Benson cycle, or Calvin-Benson-Bassham cycle). There are, at least, five additional carbon fixation pathways known to exist in autotrophic bacteria and archaea, which differ in reducing compounds, energy source, and oxygen sensitivity of enzymes. (i) The reductive citric acid cycle (Arnon-Buchanan cycle) is found in microaerophiles and anaerobes, such as green sulfur bacteria. In one complete turn of this cycle, four molecules of CO2 are fixed by the enzymes that are sensitive to oxygen, resulting in the production of one molecule of oxaloacetate, which is itself an intermediate of the cycle. (ii) The reductive acetyl-CoA pathway (Wood-Ljungdahl pathway) is found in strictly anaerobic bacteria and archaea (Proteobacteria, Planctomycetes, Spirochaetes, and Euryarchaeota), some of which are methane-forming. A bifunctional enzyme, carbon monoxide dehydrogenase/acetyl-CoA synthase, catalyzes the reactions from CO2 to CO and from CO2 to a methyl group, and then to generate acetyl-CoA. (iii) The 3-hydroxypropionate bicycle is found in some green non-sulphur bacteria of the family Chloroflexaceae. In one complete turn of this bicycle, three molecules of bicarbonate are converted into one molecule of pyruvate. In addition, this bicycle provides the secondary benefit of useful intermediates for biosynthesis: acetyl-CoA, glyoxylate, and succinyl-CoA. (iv) The hydroxypropionate-hydroxybutyrate cycle is found in aerobic Crenarchaeota, Acidianus, Metallosphaera, and Sulfolobales. Some of the intermediates and the carboxylation reactions are the same as in the 3-hydroxypropionate bicycle. One complete turn of this cycle generates two molecules of acetyl-CoA, one of which is reutilized in the the cycle and the other is removed for cell material biosynthesis. (v) The dicarboxylate-hydroxybutyrate cycle was named after its intermediates: succinate (a kind of dicarboxylate) and hydroxybutyrate. This cycle has been found only in Ignicoccus hospitals, a strictly anaerobic hyperthermophilic archaea. Recent genome study suggests that this cycle may exist in Desulfurococcales (to which Ignicoccus belongs) and Thermoproteales (a taxon close to the origin of archaea). The first half of the cycle, from acetyl-CoA to succinate-CoA, corresponds to the reductive citric acid cycle and the latter half of the cycle, from succinate-CoA to two molecules of acetyl-CoA, corresponds to the hydroxypropionate-hydroxybutyrate cycle.

Phosphate acetyltransferase-acetate kinase pathway, acetyl-CoA => acetate (module M00579, complete in this genome)
1. Acetyl-CoA <=> Acetyl phosphate. Acetyl-CoA + Orthophosphate <=> CoA + Acetyl phosphate (R00230, EC 2.3.1.8). Catalysed by phosphate acetyltransferase: pta (OOT43_01335).
2. Acetyl phosphate <=> Acetate. ATP + Acetate <=> ADP + Acetyl phosphate (R00315, EC 2.7.2.1). Catalysed by acetate kinase: OOT43_03175.

Reductive citrate cycle (Arnon-Buchanan cycle) (module M00173, partly present)
1. Acetyl-CoA => Pyruvate. 2 Reduced ferredoxin + Acetyl-CoA + CO2 + 2 H+ <=> 2 Oxidized ferredoxin + Pyruvate + CoA (R01196, EC 1.2.7.1). Catalysed by pyruvate-ferredoxin/flavodoxin oxidoreductase: nifJ (OOT43_07000). Alternatively: Pyruvate + CoA + Oxidized flavodoxin <=> Acetyl-CoA + CO2 + Reduced flavodoxin (R10866, EC 1.2.8.1). Catalysed by pyruvate-ferredoxin/flavodoxin oxidoreductase: nifJ.
2. Pyruvate => Phosphoenolpyruvate. ATP + Pyruvate + Orthophosphate <=> AMP + Phosphoenolpyruvate + Diphosphate (R00206, EC 2.7.9.1). Catalysed by pyruvate, orthophosphate dikinase: ppdK (OOT43_13220).
3. Phosphoenolpyruvate => Oxaloacetate. Reaction R00345. No gene is listed for this step.
4. Oxaloacetate => (S)-Malate. (S)-Malate + NAD+ <=> Oxaloacetate + NADH + H+ (R00342, EC 1.1.1.37). Catalysed by malate dehydrogenase: OOT43_16495.
5. (S)-Malate <=> Fumarate. (S)-Malate <=> Fumarate + H2O (R01082, EC 4.2.1.2). Catalysed by fumarate hydratase, class II: OOT43_01215.
6. Fumarate <=> Succinate. Quinone + Succinate <=> Hydroquinone + Fumarate (R02164, EC 1.3.5.1). Catalysed by succinate dehydrogenase flavoprotein subunit: sdhA (OOT43_01175); succinate dehydrogenase iron-sulfur subunit: OOT43_01220; succinate dehydrogenase cytochrome b subunit: sdhC (OOT43_01185); succinate dehydrogenase membrane anchor subunit: sdhD (OOT43_01180).
7. Succinate => Succinyl-CoA. ATP + Succinate + CoA <=> ADP + Orthophosphate + Succinyl-CoA (R00405, EC 6.2.1.5). Catalysed by succinyl-CoA synthetase alpha subunit: sucD (OOT43_17630); succinyl-CoA synthetase beta subunit: sucC (OOT43_17625).
8. Succinyl-CoA => 2-Oxoglutarate. Reaction R01197. No gene is listed for this step.
9. 2-Oxoglutarate => Isocitrate. Reaction R00267. No gene is listed for this step.
10. Isocitrate => cis-Aconitate. Isocitrate <=> cis-Aconitate + H2O (R01900, EC 4.2.1.3). Catalysed by aconitate hydratase 2 / 2-methylisocitrate dehydratase: acnB (OOT43_08125).
11. cis-Aconitate => Citrate. Citrate <=> cis-Aconitate + H2O (R01325, EC 4.2.1.3). Catalysed by aconitate hydratase 2 / 2-methylisocitrate dehydratase: acnB.
12. Citrate => (3S)-Citryl-CoA. Reaction R01322. No gene is listed for this step.
13. (3S)-Citryl-CoA => Oxaloacetate + Acetyl-CoA. Reaction R00354. No gene is listed for this step.

Further reactions
  Acetyl-CoA => Malonyl-CoA. ATP + Acetyl-CoA + HCO3- <=> ADP + Orthophosphate + Malonyl-CoA (R00742, EC 6.4.1.2). Catalysed by acetyl-CoA carboxylase, biotin carboxylase subunit: accC (OOT43_18140); acetyl-CoA carboxylase carboxyl transferase subunit alpha: OOT43_00455; acetyl-CoA carboxylase carboxyl transferase subunit beta: accD (OOT43_08175); acetyl-CoA carboxylase biotin carboxyl carrier protein: accB (OOT43_18135).
  L-Malyl-CoA <=> Acetyl-CoA + Glyoxylate (R00473, EC 4.1.3.24). Catalysed by malyl-CoA/(S)-citramalyl-CoA lyase: OOT43_04275.
  Propanoyl-CoA => L-erythro-3-Methylmalyl-CoA. Propanoyl-CoA + Glyoxylate <=> L-erythro-3-Methylmalyl-CoA (R00934, EC 4.1.3.24). Catalysed by malyl-CoA/(S)-citramalyl-CoA lyase: OOT43_04275.
  (3S)-Citramalyl-CoA <=> Acetyl-CoA + Pyruvate (R00237, EC 4.1.3.25). Catalysed by malyl-CoA/(S)-citramalyl-CoA lyase: OOT43_04275.
  Formate + Tetrahydrofolate => 10-Formyltetrahydrofolate. Tetrahydrofolate + Formate + ATP <=> ADP + Orthophosphate + 10-Formyltetrahydrofolate (R00943, EC 6.3.4.3). Catalysed by formate--tetrahydrofolate ligase: OOT43_19430.
  10-Formyltetrahydrofolate => 5,10-Methenyltetrahydrofolate. 5,10-Methenyltetrahydrofolate + H2O <=> 10-Formyltetrahydrofolate + H+ (R01655, EC 3.5.4.9). Catalysed by methenyltetrahydrofolate cyclohydrolase: OOT43_08835.
  5,10-Methylenetetrahydrofolate => 5-Methyltetrahydrofolate. 5-Methyltetrahydrofolate + NAD+ <=> 5,10-Methylenetetrahydrofolate + NADH + H+ (R07168, EC 1.5.1.54). Catalysed by methylenetetrahydrofolate reductase (NADH): metF (OOT43_11775).
  Acetate => Acetyl-CoA. ATP + Acetate + CoA <=> AMP + Diphosphate + Acetyl-CoA (R00235, EC 6.2.1.1). Catalysed by acetyl-CoA synthetase: acs (OOT43_05830).

Modules complete in this genome
  Phosphate acetyltransferase-acetate kinase pathway, acetyl-CoA => acetate (M00579)
